Phosphonate and phosphinate metabolism in Apis mellifera
Subsystem of Path2Models BMID000000141455, a genome-scale metabolic model of Apis mellifera. It holds 2 reactions and 3 genes.
The model assigns no subsystems; reactions are grouped by the KEGG pathway of their KEGG reaction, so a group may be only a fragment of its pathway. Arrows are two-way because the pipeline did not curate directions.

reaction | equation | compartment | EC | gene rule | PMID
CMP-2-aminoethylphosphonate:1,2-diacylglycerol ethanolaminephosphotransferase | H(+) + CMP + Diacylglyceryl-2-aminoethylphosphonate ⇌ 1,2-diacyl-sn-glycerol + CMP-2-aminoethylphosphonate | intracellular | 2.7.8.1 | LOC411698 or bbc | -
CTP:ethanolamine-phosphate cytidylyltransferase | H(+) + diphosphate(3-) + CMP-2-aminoethylphosphonate ⇌ (2-aminoethyl)phosphonic acid zwitterion + CTP(3-) | intracellular | 2.7.7.14 | Pect | -